Protein homeostasis > autophagy > initiation complex > accessory component ATG101
Lonicera japonica, MapMan bin assignment (PLAZA 5.0)

Identifier: 19.3.1.4
Parent bin: Protein homeostasis > autophagy > initiation complex

Genes assigned to this bin (1):
- Lj7A44T18
